# Alteromonas mediterranea CP48

Carbohydrate-active enzymes of this genome, by CAZy family (locus or protein name [GenBank protein]).
Taxonomy ID: 314275
Lineage: cellular organisms; Bacteria; Pseudomonadati; Pseudomonadota; Gammaproteobacteria; Alteromonadales; Alteromonadaceae; Alteromonas/Salinimonas group; Alteromonas
Glycoside Hydrolases (GH) in 47 proteins; GlycosylTransferases (GT) in 48 proteins; Polysaccharide Lyases (PL) in 6 proteins; Carbohydrate Esterases (CE) in 5 proteins; Carbohydrate-Binding Modules (CBM) in 12 proteins

GH1 (2): BM524_17175 [APD91395.1]; BM524_18265 [APD91583.1]
GH2 (1): BM524_01285 (LacZ) [APD88552.1]
GH3 (3): BM524_17165 [APD91393.1]; BM524_07350 [APD91718.1]; BM524_02350 [APD91635.1]
GH8 (1): BM524_15310 [APD91054.1]
GH13 (9): BM524_16760 [APD91321.1]; BM524_10420 [APD91768.1]; BM524_09010 [APD89914.1]; BM524_10060 [APD90105.1]; BM524_03645 [APD88979.1]; BM524_11570 [APD90388.1]; BM524_09020 [APD89916.1]; BM524_11150 [APD90307.1]; BM524_09005 [APD89913.1]
GH16+CBM115+CBM115+CBM115 (1): BM524_17150 [APD91390.1]
GH23 (3): BM524_02460 [APD88762.1]; BM524_04305 [APD89095.1]; BM524_21495 (fragment) [APD92480.1]
GH23+CBM50+CBM50+CBM50 (1): BM524_11110 [APD90299.1]
GH28 (1): BM524_10995 [APD90280.1]
GH31 (2): BM524_17710 [APD91488.1]; BM524_17130 [APD91386.1]
GH32 (2): BM524_06880 (fragment) [APD89538.1]; BM524_15190 [APD91838.1]
GH32+CBM38+GH32 (1): BM524_16340 [APD91241.1]
GH36 (1): BM524_01090 [APD88515.1]
GH37 (1): BM524_01495 [APD88589.1]
GH68 (1): BM524_15185 [APD91032.1]
GH73 (1): BM524_04440 [APD89119.1]
GH77 (1): BM524_10810 [APD90244.1]
GH103 (2): BM524_01745 [APD88631.1]; BM524_11505 [APD90375.1]
GH105 (1): BM524_10990 [APD90279.1]
GH171 (1): BM524_02360 [APD88744.1]
GH186 (1): BM524_17835 [APD91507.1]
GHnc (4): BM524_05235 [APD89263.1]; BM524_09655 [APD90033.1]; BM524_07775 [APD89696.1]; BM524_08475 [APD89816.1]
GT1 (1): BM524_00945 [APD88487.1]
GT2 (11): BM524_07280 [APD89612.1]; BM524_04095 [APD89057.1]; BM524_21170 [APD92415.1]; BM524_12680 [APD90582.1]; BM524_04500 [APD89130.1]; BM524_15320 [APD91056.1]; BM524_12690 [APD90584.1]; BM524_17830 [APD91884.1]; BM524_07290 [APD89614.1]; BM524_12715 [APD90589.1]; BM524_07260 [APD89608.1]
GT4 (13): BM524_21105 [APD92402.1]; BM524_12705 [APD90587.1]; BM524_04540 [APD89137.1]; BM524_07285 [APD89613.1]; BM524_21050 [APD92391.1]; BM524_12620 [APD90571.1]; BM524_15890 [APD91156.1]; BM524_12665 [APD90579.1]; BM524_13965 [APD90814.1]; BM524_21080 [APD92397.1]; BM524_21180 [APD92417.1]; BM524_01685 [APD88619.1]; BM524_12675 [APD90581.1]
GT5 (1): BM524_01300 [APD88555.1]
GT8 (1): BM524_04555 [APD89139.1]
GT9 (2): BM524_01690 [APD88620.1]; BM524_00305 [APD88366.1]
GT19 (1): BM524_04260 [APD89089.1]
GT26 (1): BM524_07295 [APD89615.1]
GT28 (1): BM524_13510 [APD90734.1]
GT30 (1): BM524_01695 [APD88621.1]
GT35 (1): BM524_06780 [APD89522.1]
GT51 (2): BM524_01955 [APD88669.1]; BM524_01750 [APD88632.1]
GT81 (1): BM524_10055 [APD90104.1]
GT84+GH189+GH94 (1): BM524_14410 [APD90896.1]
GT119 (2): BM524_13515 [APD90735.1]; BM524_08480 [APD89817.1]
GT121 (3): BM524_07245 [APD89605.1]; BM524_19795 [APD92165.1]; BM524_12700 [APD90586.1]
GTnc (5): BM524_07250 [APD89606.1]; BM524_12655 [APD90577.1]; BM524_07420 [APD89638.1]; BM524_10895 [APD90260.1]; BM524_04595 (fragment) [APD89147.1]
PL1 (1): BM524_17525 [APD91457.1]
PL6 (2): BM524_14840 [APD90971.1]; BM524_13650 [APD90759.1]
PL7 (1): BM524_10870 [APD90255.1]
PL17 (1): BM524_14570 [APD91827.1]
CE4 (1): BM524_07045 [APD89569.1]
CE8+PL1 (1): BM524_17535 [APD91459.1]
CE9 (1): BM524_13250 [APD91806.1]
CE11 (1): BM524_13480 [APD90728.1]
CE12 (1): BM524_10980 [APD90277.1]
CBM38+CBM38+GH32+CBM38 (1): BM524_16325 [APD91238.1]
CBM41+CBM48+GH13 (1): BM524_08985 [APD91751.1]
CBM48+GH13 (2): BM524_10805 [APD90243.1]; BM524_10800 [APD90242.1]
CBM50 (3): BM524_16915 [APD91858.1]; BM524_00115 [APD88332.1]; BM524_02505 [APD88771.1]
CBMnc (1): BM524_17675 [APD91878.1]